Organism: Halcyon senegalensis. Proteins placed by automatic annotation (unreviewed entries).

Sub-pathway: L-ascorbate from UDP-alpha-D-glucuronate
Step 4 of 4: L-gulonolactone oxidase (EC 1.1.3.8). Genes: Gulo (HALSEN_R02717, A0A851ZLN7)
  L-gulono-1,4-lactone + O2 = L-ascorbate + H2O2 + H(+) [RHEA:32363]

Pathway: L-ascorbate biosynthesis via UDP-alpha-D-glucuronate pathway (cofactor biosynthesis) in Halcyon senegalensis.
